# Glycine, serine and threonine metabolism - Rhizoctonia solani
KEGG pathway rsx00260
Organism: Rhizoctonia solani (Eukaryotes > Fungi > Basidiomycetes > Agaricomycetes)
Genes are placed on KEGG's reference pathway by orthology. The organism may not use every step.
Only part of this genome's gene assignments is listed here.
Class: Metabolism > Amino acid metabolism

Betaine biosynthesis, choline => betaine (module M00555, complete in this genome)
1) Choline => Betaine aldehyde. Choline + Acceptor <=> Betaine aldehyde + Reduced acceptor (R01025, EC 1.1.99.1). Catalysed by choline dehydrogenase: RhiXN_05963.
2) Betaine aldehyde => Betaine. Betaine aldehyde + NAD+ + H2O <=> Betaine + NADH + 2 H+ (R02565, EC 1.2.1.8). Catalysed by aldehyde dehydrogenase family 7 member A1: RhiXN_11030. Alternatively: Betaine aldehyde + NADP+ + H2O <=> Betaine + NADPH + 2 H+ (R02566, EC 1.2.1.8). Catalysed by aldehyde dehydrogenase family 7 member A1: RhiXN_11030.

Cysteine biosynthesis, homocysteine + serine => cysteine (module M00338, complete in this genome)
1) L-Serine + L-Homocysteine => L-Cystathionine. L-Serine + L-Homocysteine <=> L-Cystathionine + H2O (R01290, EC 4.2.1.22). Catalysed by cystathionine beta-synthase: RhiXN_08483.
2) L-Cystathionine <=> L-Cysteine. L-Cystathionine + H2O <=> L-Cysteine + Ammonia + 2-Oxobutanoate (R01001, EC 4.4.1.1). Catalysed by cystathionine gamma-lyase: RhiXN_08362, RhiXN_12300, RhiXN_12301.

Threonine biosynthesis, aspartate => homoserine => threonine (module M00018, partly present)
1) L-Aspartate => 4-Phospho-L-aspartate. ATP + L-Aspartate <=> ADP + 4-Phospho-L-aspartate (R00480, EC 2.7.2.4). Catalysed by aspartate kinase: RhiXN_08640.
2) 4-Phospho-L-aspartate => L-Aspartate 4-semialdehyde. L-Aspartate 4-semialdehyde + Orthophosphate + NADP+ <=> 4-Phospho-L-aspartate + NADPH + H+ (R02291, EC 1.2.1.11). Catalysed by aspartate-semialdehyde dehydrogenase: RhiXN_04598.
3) L-Aspartate 4-semialdehyde <=> L-Homoserine. L-Homoserine + NAD+ <=> L-Aspartate 4-semialdehyde + NADH + H+ (R01773, EC 1.1.1.3). Catalysed by homoserine dehydrogenase: RhiXN_00173. Alternatively: L-Homoserine + NADP+ <=> L-Aspartate 4-semialdehyde + NADPH + H+ (R01775, EC 1.1.1.3). Catalysed by homoserine dehydrogenase: RhiXN_00173.
4) L-Homoserine => O-Phospho-L-homoserine. ATP + L-Homoserine <=> ADP + O-Phospho-L-homoserine (R01771, EC 2.7.1.39). Catalysed by homoserine kinase: RhiXN_01841.
5) O-Phospho-L-homoserine => L-Threonine. Reaction R01466.

Betaine degradation, bacteria, betaine => pyruvate (module M00975, partly present)
1) Betaine => N,N-Dimethylglycine. Reaction R13016.
2) N,N-Dimethylglycine => Sarcosine. Reaction R01564 or R01565 or R13028.
3) Sarcosine => Glycine. Sarcosine + H2O + Oxygen <=> Glycine + Formaldehyde + Hydrogen peroxide (R00610, EC 1.5.3.1). Catalysed by sarcosine oxidase / L-pipecolate oxidase: RhiXN_07258.
4) Glycine <=> L-Serine. 5,10-Methylenetetrahydrofolate + Glycine + H2O <=> Tetrahydrofolate + L-Serine (R00945, EC 2.1.2.1). Catalysed by glycine hydroxymethyltransferase: RhiXN_08575.
5) L-Serine => Pyruvate. L-Serine <=> Pyruvate + Ammonia (R00220, EC 4.3.1.17, 4.3.1.19). Catalysed by threonine dehydratase: RhiXN_06614; L-serine/L-threonine ammonia-lyase: RhiXN_02659.

Serine biosynthesis, glycerate-3P => serine (module M00020, partly present)
1) 3-Phospho-D-glycerate <=> 3-Phosphonooxypyruvate. 3-Phospho-D-glycerate + NAD+ <=> 3-Phosphonooxypyruvate + NADH + H+ (R01513, EC 1.1.1.95). Catalysed by D-3-phosphoglycerate dehydrogenase / 2-oxoglutarate reductase: RhiXN_00348.
2) 3-Phosphonooxypyruvate <=> O-Phospho-L-serine. O-Phospho-L-serine + 2-Oxoglutarate <=> 3-Phosphonooxypyruvate + L-Glutamate (R04173, EC 2.6.1.52). Catalysed by phosphoserine aminotransferase: RhiXN_04113.
3) O-Phospho-L-serine => L-Serine. Reaction R00582.

Glycine cleavage system (module M00621, partly present)
1) Glycine + Lipoylprotein => [Protein]-S8-aminomethyldihydrolipoyllysine + CO2. Reaction R03425.
2) [Protein]-S8-aminomethyldihydrolipoyllysine + Tetrahydrofolate <=> Dihydrolipoylprotein + 5,10-Methylenetetrahydrofolate + Ammonia (R04125, EC 2.1.2.10). Catalysed by glycine cleavage system T protein (aminomethyltransferase): RhiXN_02836.
3) Dihydrolipoylprotein => Lipoylprotein. Dihydrolipoylprotein + NAD+ <=> Lipoylprotein + NADH + H+ (R03815, EC 1.8.1.4). Catalysed by dihydrolipoyl dehydrogenase: RhiXN_12123.
4) From the substrate of step 2: Glycine + Tetrahydrofolate => Ammonia + 5,10-Methylenetetrahydrofolate. Glycine + Tetrahydrofolate + NAD+ <=> 5,10-Methylenetetrahydrofolate + Ammonia + CO2 + NADH + H+ (R01221, EC 1.4.1.27). Catalysed by dihydrolipoyl dehydrogenase: RhiXN_12123; glycine cleavage system T protein (aminomethyltransferase): RhiXN_02836.

Further reactions
  L-Threonine <=> Glycine. L-Threonine <=> Glycine + Acetaldehyde (R00751, EC 4.1.2.48). Catalysed by threonine aldolase: RhiXN_02639.
  Glycine => Glyoxylate. Glycine + H2O + Oxygen <=> Glyoxylate + Ammonia + Hydrogen peroxide (R00366, EC 1.4.3.3). Catalysed by D-amino-acid oxidase: RhiXN_08683.
  Aminoacetone => Methylglyoxal. Aminoacetone + H2O + Oxygen <=> Methylglyoxal + Ammonia + Hydrogen peroxide (R02529, EC 1.4.3.21). Catalysed by primary-amine oxidase: RhiXN_02589.
  Glycine <=> Glyoxylate. Glycine + 2-Oxoglutarate <=> Glyoxylate + L-Glutamate (R00372, EC 2.6.1.44). Catalysed by alanine-glyoxylate transaminase / serine-glyoxylate transaminase / serine-pyruvate transaminase: RhiXN_05068.
  Glycine => 5-Aminolevulinate. Succinyl-CoA + Glycine <=> 5-Aminolevulinate + CoA + CO2 (R00830, EC 2.3.1.37). Catalysed by 5-aminolevulinate synthase: RhiXN_00888.
  Glycine <=> L-Allothreonine. L-Allothreonine <=> Glycine + Acetaldehyde (R06171, EC 4.1.2.48). Catalysed by threonine aldolase: RhiXN_02639.
  L-Threonine => 2-Oxobutanoate. L-Threonine <=> 2-Oxobutanoate + Ammonia (R00996, EC 4.3.1.19). Catalysed by threonine dehydratase: RhiXN_06614; L-serine/L-threonine ammonia-lyase: RhiXN_02659.
  L-Serine <=> Hydroxypyruvate. L-Serine + Pyruvate <=> Hydroxypyruvate + L-Alanine (R00585, EC 2.6.1.51). Catalysed by alanine-glyoxylate transaminase / serine-glyoxylate transaminase / serine-pyruvate transaminase: RhiXN_05068.
  L-Serine <=> Glycine. L-Serine + Glyoxylate <=> Hydroxypyruvate + Glycine (R00588, EC 2.6.1.45). Catalysed by alanine-glyoxylate transaminase / serine-glyoxylate transaminase / serine-pyruvate transaminase: RhiXN_05068.
  D-Serine <=> Pyruvate. D-Serine <=> Pyruvate + Ammonia (R00221, EC 4.3.1.18). Catalysed by D-serine ammonia-lyase: RhiXN_03247.
  L-Serine => L-Cysteine. L-Serine + Hydrogen sulfide <=> L-Cysteine + H2O (R00891, EC 4.2.1.22). Catalysed by cystathionine beta-synthase: RhiXN_08483.
  L-Serine => L-Tryptophan. L-Serine + Indoleglycerol phosphate <=> L-Tryptophan + D-Glyceraldehyde 3-phosphate + H2O (R02722, EC 4.2.1.20). Catalysed by tryptophan synthase: RhiXN_02214.
  D-Glycerate <=> Hydroxypyruvate. D-Glycerate + NAD+ <=> Hydroxypyruvate + NADH + H+ (R01388, EC 1.1.1.81). Catalysed by glyoxylate/hydroxypyruvate reductase: RhiXN_08543.
  D-Glycerate <=> Hydroxypyruvate. D-Glycerate + NADP+ <=> Hydroxypyruvate + NADPH + H+ (R01392, EC 1.1.1.79, 1.1.1.81). Catalysed by glyoxylate/hydroxypyruvate reductase: RhiXN_08543.
  2-Phospho-D-glycerate <=> 3-Phospho-D-glycerate (R01518, EC 5.4.2.12). Catalysed by 2,3-bisphosphoglycerate-independent phosphoglycerate mutase: RhiXN_02773.

Modules complete in this genome
  Cysteine biosynthesis, homocysteine + serine => cysteine (M00338)
  Betaine biosynthesis, choline => betaine (M00555)
